Organism: Frischella perrara. Proteins placed by automatic annotation (unreviewed entries).

Member: 4-hydroxybenzoate polyprenyltransferase (EC 2.5.1.39). Genes: ubiA (FPB0191_00187, A0A0A7RXS3)
  all-trans-octaprenyl diphosphate + 4-hydroxybenzoate = 4-hydroxy-3-(all-trans-octaprenyl)benzoate + diphosphate [RHEA:27782]
Member: 2-methoxy-6-polyprenyl-1,4-benzoquinol methylase (EC 2.1.1.201); demethylmenaquinone methyltransferase (EC 2.1.1.163). Genes: ubiE (FPB0191_01551, A0A0A7S3G9)
  a 2-methoxy-6-(all-trans-polyprenyl)benzene-1,4-diol + S-adenosyl-L-methionine = a 5-methoxy-2-methyl-3-(all-trans-polyprenyl)benzene-1,4-diol + S-adenosyl-L-homocysteine + H(+) [RHEA:28286]
  a 2-demethylmenaquinol + S-adenosyl-L-methionine = a menaquinol + S-adenosyl-L-homocysteine + H(+) [RHEA:42640]
Member: 4-hydroxy-3-polyprenylbenzoate decarboxylase (EC 4.1.1.98). Genes: ubiD (FPB0191_02027, A0A0A7S325)
  a 4-hydroxy-3-(all-trans-polyprenyl)benzoate + H(+) = a 2-(all-trans-polyprenyl)phenol + CO2 [RHEA:41680]
Member: 3-demethylubiquinol 3-O-methyltransferase (EC 2.1.1.64); 2-polyprenyl-6-hydroxyphenol methylase (EC 2.1.1.222). Genes: ubiG (FPB0191_01593, A0A0A7S1P6)
  a 3-demethylubiquinol + S-adenosyl-L-methionine = a ubiquinol + S-adenosyl-L-homocysteine + H(+) [RHEA:44380]
  a 3-(all-trans-polyprenyl)benzene-1,2-diol + S-adenosyl-L-methionine = a 2-methoxy-6-(all-trans-polyprenyl)phenol + S-adenosyl-L-homocysteine + H(+) [RHEA:31411]
Other members. Genes: ubiU (FPB0191_00137, A0A0A7RXH7), ubiV (FPB0191_00136, A0A0A7RXN1), ubiT (FPB0191_00942, A0A0A7RZW1), FPB0191_02059 (A0A0A7S316), FPB0191_01550 (A0A0A7S7W3)

Pathway: ubiquinone biosynthesis (cofactor biosynthesis) in Frischella perrara.
